A KEGG organism pathway
Organism: Floricoccus penangensis (Prokaryotes > Bacteria > Bacilli > Floricoccus)
Projected from a reference pathway through KEGG orthologs, so not all of it need apply to this organism.

## Reaction sequence 1
1. Pyruvate + Thiamin diphosphate => 2-(alpha-Hydroxyethyl)thiamine diphosphate. Pyruvate + Thiamin diphosphate <=> 2-(alpha-Hydroxyethyl)thiamine diphosphate + CO2 (R00014, EC 1.2.4.1). Catalysed by pyruvate dehydrogenase E1 component subunit alpha: KIW23_09480; pyruvate dehydrogenase E1 component subunit beta: KIW23_09475.
2. 2-(alpha-Hydroxyethyl)thiamine diphosphate + Enzyme N6-(lipoyl)lysine <=> [Dihydrolipoyllysine-residue acetyltransferase] S-acetyldihydrolipoyllysine + Thiamin diphosphate (R03270, EC 1.2.4.1). Catalysed by pyruvate dehydrogenase E1 component subunit alpha: KIW23_09480; pyruvate dehydrogenase E1 component subunit beta: KIW23_09475.
3. [Dihydrolipoyllysine-residue acetyltransferase] S-acetyldihydrolipoyllysine <=> Acetyl-CoA + Enzyme N6-(dihydrolipoyl)lysine. Acetyl-CoA + Enzyme N6-(dihydrolipoyl)lysine <=> CoA + [Dihydrolipoyllysine-residue acetyltransferase] S-acetyldihydrolipoyllysine (R02569, EC 2.3.1.12). Catalysed by pyruvate dehydrogenase E2 component (dihydrolipoyllysine-residue acetyltransferase): KIW23_09470.
  Alternative to steps 1-3: Pyruvate => Acetyl-CoA. Pyruvate + CoA + NAD+ <=> Acetyl-CoA + CO2 + NADH + H+ (R00209, EC 1.2.1.104). Catalysed by pyruvate dehydrogenase E1 component subunit alpha: KIW23_09480; pyruvate dehydrogenase E1 component subunit beta: KIW23_09475; dihydrolipoyl dehydrogenase: lpdA (KIW23_09465); pyruvate dehydrogenase E2 component (dihydrolipoyllysine-residue acetyltransferase): KIW23_09470. Alternatively: 2 Reduced ferredoxin + Acetyl-CoA + CO2 + 2 H+ <=> 2 Oxidized ferredoxin + Pyruvate + CoA (R01196, EC 1.2.7.1). Catalysed by pyruvate-ferredoxin/flavodoxin oxidoreductase: nifJ (KIW23_06610). Alternatively: Pyruvate + CoA + Oxidized flavodoxin <=> Acetyl-CoA + CO2 + Reduced flavodoxin (R10866, EC 1.2.8.1). Catalysed by pyruvate-ferredoxin/flavodoxin oxidoreductase: nifJ.
4. Enzyme N6-(dihydrolipoyl)lysine <=> Enzyme N6-(lipoyl)lysine. Enzyme N6-(dihydrolipoyl)lysine + NAD+ <=> Enzyme N6-(lipoyl)lysine + NADH + H+ (R07618, EC 1.8.1.4). Catalysed by dihydrolipoyl dehydrogenase: lpdA.

## Reaction sequence 2
1. Acetyl-CoA <=> Acetyl phosphate. Acetyl-CoA + Orthophosphate <=> CoA + Acetyl phosphate (R00230, EC 2.3.1.8). Catalysed by phosphate acetyltransferase: pta (KIW23_06615).
2. Acetyl phosphate <=> Acetate. ATP + Acetate <=> ADP + Acetyl phosphate (R00315, EC 2.7.2.1). Catalysed by acetate kinase: KIW23_01525.

## Further reactions
  Phosphoenolpyruvate => Pyruvate. ATP + Pyruvate <=> ADP + Phosphoenolpyruvate (R00200, EC 2.7.1.40). Catalysed by pyruvate kinase: pyk (KIW23_06115).
  Pyruvate => Acetyl phosphate. Pyruvate + Orthophosphate + Oxygen <=> Acetyl phosphate + Hydrogen peroxide + CO2 (R00207, EC 1.2.3.3). Catalysed by pyruvate oxidase: spxB (KIW23_09810).
  Acetyl phosphate => Acetate. Acetyl phosphate + H2O <=> Acetate + Orthophosphate (R00317, EC 3.6.1.7). Catalysed by acylphosphatase: KIW23_07065.
  Acetyl-CoA + Formate <=> Pyruvate. Acetyl-CoA + Formate <=> CoA + Pyruvate (R00212, EC 2.3.1.54). Catalysed by formate C-acetyltransferase: pflB (KIW23_02005).
  Acetyl-CoA => Acetoacetyl-CoA. 2 Acetyl-CoA <=> CoA + Acetoacetyl-CoA (R00238, EC 2.3.1.9). Catalysed by acetyl-CoA C-acetyltransferase: KIW23_08360.
  Pyruvate => Oxaloacetate. ATP + Pyruvate + HCO3- <=> ADP + Orthophosphate + Oxaloacetate (R00344, EC 6.4.1.1). Catalysed by pyruvate carboxylase: KIW23_04000.
  Acetyl-CoA => Malonyl-CoA. ATP + Acetyl-CoA + HCO3- <=> ADP + Orthophosphate + Malonyl-CoA (R00742, EC 6.4.1.2). Catalysed by acetyl-CoA carboxylase, biotin carboxylase subunit: KIW23_06005; acetyl-CoA carboxylase carboxyl transferase subunit alpha: KIW23_05995; acetyl-CoA carboxylase carboxyl transferase subunit beta: accD (KIW23_06000); acetyl-CoA carboxylase biotin carboxyl carrier protein: KIW23_06015.
  Acetyl-CoA => alpha-Isopropylmalate. alpha-Isopropylmalate + CoA <=> Acetyl-CoA + 3-Methyl-2-oxobutanoic acid + H2O (R01213, EC 2.3.3.13). Catalysed by 2-isopropylmalate synthase: KIW23_02415.
  Oxaloacetate <=> Phosphoenolpyruvate. ATP + Oxaloacetate <=> ADP + Phosphoenolpyruvate + CO2 (R00341, EC 4.1.1.49). Catalysed by phosphoenolpyruvate carboxykinase (ATP): KIW23_04755.
  Phosphoenolpyruvate => Pyruvate. Nucleoside triphosphate + Pyruvate <=> NDP + Phosphoenolpyruvate (R02320, EC 2.7.1.40). Catalysed by pyruvate kinase: pyk.
  Oxaloacetate => Pyruvate. Oxaloacetate + 2 Sodium cation <=> Pyruvate + CO2 + 2 Sodium cation (R12212, EC 7.2.4.2). Catalysed by oxaloacetate decarboxylase (Na+ extruding) subunit alpha: KIW23_09195; carboxybiotin decarboxylase: KIW23_09230.
  (S)-Lactate <=> Pyruvate. (S)-Lactate + NAD+ <=> Pyruvate + NADH + H+ (R00703, EC 1.1.1.27). Catalysed by L-lactate dehydrogenase: KIW23_05220.
  Acetaldehyde <=> Acetyl-CoA. Acetaldehyde + CoA + NAD+ <=> Acetyl-CoA + NADH + H+ (R00228, EC 1.2.1.10). Catalysed by acetaldehyde dehydrogenase / alcohol dehydrogenase: adhE (KIW23_09720).
  Acetaldehyde <=> Acetate. Acetaldehyde + NAD+ + H2O <=> Acetate + NADH + H+ (R00710, EC 1.2.1.3). Catalysed by aldehyde dehydrogenase (NAD+): KIW23_05055.
  Ethanol <=> Acetaldehyde. Ethanol + NAD+ <=> Acetaldehyde + NADH + H+ (R00754, EC 1.1.1.1). Catalysed by acetaldehyde dehydrogenase / alcohol dehydrogenase: adhE; alcohol dehydrogenase, propanol-preferring: adhP (KIW23_10125).
  (R)-S-Lactoylglutathione => (R)-Lactate. (R)-S-Lactoylglutathione + H2O <=> Glutathione + (R)-Lactate (R01736, EC 3.1.2.6). Catalysed by hydroxyacylglutathione hydrolase: KIW23_02095.
  (R)-S-Lactoylglutathione <=> Methylglyoxal. (R)-S-Lactoylglutathione <=> Glutathione + Methylglyoxal (R02530, EC 4.4.1.5). Catalysed by lactoylglutathione lyase: KIW23_02090.

## Compounds on the reference map, across all species
Pyruvate; Acetyl-CoA; Acetate; Oxaloacetate; Succinate; Formate; Thiamin diphosphate; Phosphoenolpyruvate; Malonyl-CoA; Acetaldehyde; Fumarate; (S)-Malate; (S)-Lactate; Acetyl phosphate; (R)-Lactate; Acetoacetyl-CoA; (S)-Lactaldehyde; Ethanol; Methylglyoxal; (R)-Lactaldehyde; (R)-2-Hydroxybutane-1,2,4-tricarboxylate; (R)-2-Ethylmalate; alpha-Isopropylmalate; Acetylenedicarboxylate; (R)-S-Lactoylglutathione; 2-Hydroxyethylenedicarboxylate; 2-(alpha-Hydroxyethyl)thiamine diphosphate; Acetyl adenylate; 2-Propylmalate; Enzyme N6-(lipoyl)lysine; Enzyme N6-(dihydrolipoyl)lysine; [Dihydrolipoyllysine-residue acetyltransferase] S-acetyldihydrolipoyllysine

The pathway described above: Pyruvate metabolism - Floricoccus penangensis
KEGG pathway fpen00620
Class: Metabolism > Carbohydrate metabolism

## Modules complete in this genome
  Phosphate acetyltransferase-acetate kinase pathway, acetyl-CoA => acetate (M00579)
  Pyruvate oxidation, pyruvate => acetyl-CoA (M00307)

## Related pathways
  Glycolysis / Gluconeogenesis; Citrate cycle (TCA cycle); Fatty acid biosynthesis; Alanine, aspartate and glutamate metabolism; Glycine, serine and threonine metabolism; Valine, leucine and isoleucine biosynthesis; Lysine biosynthesis; Glyoxylate and dicarboxylate metabolism; Propanoate metabolism; Butanoate metabolism; Nicotinate and nicotinamide metabolism
